RNA biosynthesis > transcriptional regulation > WRKY transcription factor activity > WRKY-regulatory transcriptional co-factor (VQ)
Calamus simplicifolius, MapMan bin assignment (PLAZA 5.0)

Identifier: 15.5.22.2
Parent bin: RNA biosynthesis > transcriptional regulation > WRKY transcription factor activity

Genes assigned to this bin (12):
CALSI_Maker00003828 CALSI_Maker00005537 CALSI_Maker00011483 CALSI_Maker00013767 CALSI_Maker00013778 CALSI_Maker00015792 CALSI_Maker00025435 CALSI_Maker00038370 CALSI_Maker00043698 CALSI_Maker00044035 CALSI_Maker00045151 CALSI_Maker00045203
